MapMan bin: Protein biosynthesis > ribosome biogenesis > large ribosomal subunit (LSU)
Species: Arabidopsis thaliana
Database: MapMan bin assignment (MapMan store resource 532)
Identifier: 17.1.2
Parent bin: Protein biosynthesis > ribosome biogenesis
Child terms with annotated genes: Protein biosynthesis > ribosome biogenesis > large ribosomal subunit (LSU) > LSU proteome (140); Protein biosynthesis > ribosome biogenesis > large ribosomal subunit (LSU) > LSU processome (40)

Protein biosynthesis > ribosome biogenesis > large ribosomal subunit (LSU) > LSU proteome (140):
- AT3G02190 (Ribosomal protein L39 family protein)
- AT2G39390 (Ribosomal L29 family protein)
- AT5G48760 (Ribosomal protein L13 family protein)
- AT1G41880 (Ribosomal protein L35Ae family protein)
- AT1G52300 (Zinc-binding ribosomal protein family protein)
- AT4G31985 (Ribosomal protein L39 family protein)
- AT1G29965 (Ribosomal protein L18ae/LX family protein)
- AT1G09690 (Translation protein SH3-like family protein)
- AT1G18540 (Ribosomal protein L6 family protein)
- AT4G27090 (Ribosomal protein L14)
- AT2G40205 (Ribosomal protein L41 family)
- AT1G74060 (Ribosomal protein L6 family protein)
- AT5G67510 (Translation protein SH3-like family protein)
- AT3G62870 (Ribosomal protein L7Ae/L30e/S12e/Gadd45 family protein)
- AT2G47570 (60S ribosomal protein L18)
- RPL16B (ribosomal protein L16B)
- AT2G47610 (Ribosomal protein L7Ae/L30e/S12e/Gadd45 family protein)
- AT4G18100 (Ribosomal protein L32e)
- AT5G45775 (Ribosomal L5P family protein)
- SAG24 (senescence associated gene 24)
- AT2G37190 (Ribosomal protein L11 family protein)
- AT4G10450 (Ribosomal protein L6 family)
- AT2G33370 (Ribosomal protein L14p/L23e family protein)
- AT3G55170 (Ribosomal L29 family protein)
- AT3G23390 (Zinc-binding ribosomal protein family protein)
- AT4G36130 (Ribosomal protein L2 family)
- AT1G57860 (Translation protein SH3-like family protein)
- AT3G28500 (60S acidic ribosomal protein family)
- AT3G16080 (Zinc-binding ribosomal protein family protein)
- AT4G29410 (Ribosomal L28e protein family)
- AT5G60670 (Ribosomal protein L11 family protein)
- AT1G01100 (60S acidic ribosomal protein family)
- AT2G37600 (Ribosomal protein L36e family protein)
- AT5G47700 (60S acidic ribosomal protein family)
- AT3G09200 (Ribosomal protein L10 family protein)
- RPL23AB (ribosomal protein L23AB)
- AT3G14600 (Ribosomal protein L18ae/LX family protein)
- RPL3B (R-protein L3 B)
- AT2G40010 (Ribosomal protein L10 family protein)
- AT1G15250 (Zinc-binding ribosomal protein family protein)
- AT3G59540 (Ribosomal L38e protein family)
- AT3G10950 (Zinc-binding ribosomal protein family protein)
- AT5G24510 (60S acidic ribosomal protein family)
- AT4G13170 (Ribosomal protein L13 family protein)
- AT4G02230 (Ribosomal protein L19e family protein)
- AT2G34480 (Ribosomal protein L18ae/LX family protein)
- AT3G48960 (Ribosomal protein L13e family protein)
- UBQ1 (ubiquitin extension protein 1)
- AT3G51190 (Ribosomal protein L2 family)
- AT5G02870 (Ribosomal protein L4/L1 family)
- AT1G08360 (Ribosomal protein L1p/L10e family)
- AT5G02610 (Ribosomal L29 family protein)
- AT1G12960 (Ribosomal protein L18e/L15 superfamily protein)
- AT1G57660 (Translation protein SH3-like family protein)
- AT2G44860 (Ribosomal protein L24e family protein)
- emb2386 (Ribosomal protein L19e family protein)
- AT1G09590 (Translation protein SH3-like family protein)
- AT3G06680 (Ribosomal L29e protein family)
- AT1G27400 (Ribosomal protein L22p/L17e family protein)
- AT4G16030 (Ribosomal protein L19e family protein)
- AT1G70600 (Ribosomal protein L18e/L15 superfamily protein)
- AT3G53430 (Ribosomal protein L11 family protein)
- AT3G09500 (Ribosomal L29 family protein)
- AT2G25210 (Ribosomal protein L39 family protein)
- RPL18AA (60S ribosomal protein L18A-1)
- RPL18 (ribosomal protein L18)
- AT2G19730 (Ribosomal L28e protein family)
- AT3G49910 (Translation protein SH3-like family protein)
- AT3G28900 (Ribosomal protein L34e superfamily protein)
- AT5G27850 (Ribosomal protein L18e/L15 superfamily protein)
- AT2G32220 (Ribosomal L27e protein family)
- AT2G43460 (Ribosomal L38e protein family)
- AT3G06700 (Ribosomal L29e protein family)
- AT1G36240 (Ribosomal protein L7Ae/L30e/S12e/Gadd45 family protein)
- AT3G09630 (Ribosomal protein L4/L1 family)
- EMB2296 (Ribosomal protein L2 family)
- AT2G36170 (60S ribosomal protein L40-1)
- AT2G27720 (60S acidic ribosomal protein family)
- AT4G14320 (Zinc-binding ribosomal protein family protein)
- AT3G16780 (Ribosomal protein L19e family protein)
- RLK902
- BBC1 (breast basic conserved 1)
- AT1G07070 (Ribosomal protein L35Ae family protein)
- AT1G02830 (Ribosomal L22e protein family)
- AT3G11120 (Ribosomal protein L41 family)
- AT5G57290 (60S acidic ribosomal protein family)
- AT5G22440 (Ribosomal protein L1p/L10e family)
- RPL23AA (ribosomal protein L23AA)
- RPL10B (Ribosomal protein L16p/L10e family protein)
- ATL5
- AT1G04480 (Ribosomal protein L14p/L23e family protein)
- AT2G44120 (Ribosomal protein L30/L7 family protein)
- AT3G55750 (Ribosomal protein L35Ae family protein)
- AT3G53740 (Ribosomal protein L36e family protein)
- emb2171 (Ribosomal protein L14p/L23e family protein)
- AT2G01250 (Ribosomal protein L30/L7 family protein)
- AT5G40040 (60S acidic ribosomal protein family)
- AT5G46430 (Ribosomal protein L32e)
- RPL27AB (Ribosomal protein L18e/L15 superfamily protein)
- RPL24A (ribosomal protein L24)
- AT3G44590 (60S acidic ribosomal protein family)
- AT5G56710 (Ribosomal protein L31e family protein)
- RPL16A (ribosomal protein large subunit 16A)
- AT3G11250 (Ribosomal protein L10 family protein)
- AT5G02450 (Ribosomal protein L36e family protein)
- AT1G77940 (Ribosomal protein L7Ae/L30e/S12e/Gadd45 family protein)
- AT1G74270 (Ribosomal protein L35Ae family protein)
- AT4G16720 (Ribosomal protein L23/L15e family protein)
- AT5G27770 (Ribosomal L22e protein family)
- AT4G17390 (Ribosomal protein L23/L15e family protein)
- AT3G22230 (Ribosomal L27e protein family)
- SAC52 (Ribosomal protein L16p/L10e family protein)
- AT1G33120 (Ribosomal protein L6 family)
- AT5G23900 (Ribosomal protein L13e family protein)
- STV1 (Ribosomal protein L24e family protein)
- AT1G67430 (Ribosomal protein L22p/L17e family protein)
- PGY1 (Ribosomal protein L1p/L10e family)
- AT4G26230 (Ribosomal protein L31e family protein)
- AT1G74050 (Ribosomal protein L6 family protein)
- AT1G56045 (Ribosomal protein L41 family)
- RP1
- AT2G19740 (Ribosomal protein L31e family protein)
- AT3G56020 (Ribosomal protein L41 family)
- AT3G13580 (Ribosomal protein L30/L7 family protein)
- AT4G15000 (Ribosomal L27e protein family)
- RPL34 (ribosomal protein L34)
- AT3G58700 (Ribosomal L5P family protein)
- AT3G08520 (Ribosomal protein L41 family)
- AT2G27710 (60S acidic ribosomal protein family)
- AT4G25890 (60S acidic ribosomal protein family)
- AT3G24830 (Ribosomal protein L13 family protein)
- AT3G60245 (Zinc-binding ribosomal protein family protein)
- AT3G05560 (Ribosomal L22e protein family)
- AT3G07110 (Ribosomal protein L13 family protein)
- AT2G20450 (Ribosomal protein L14)
- RPL5B (ribosomal protein L5 B)
- PGY2 (Ribosomal protein L6 family)
- AT1G26880 (Ribosomal protein L34e superfamily protein)
- AT4G00810 (60S acidic ribosomal protein family)
- AT1G80750 (Ribosomal protein L30/L7 family protein)

Protein biosynthesis > ribosome biogenesis > large ribosomal subunit (LSU) > LSU processome (40):
- ATG2
- FZF (Zinc finger protein 622)
- AT1G08410 (P-loop containing nucleoside triphosphate hydrolases superfamily protein)
- AtNug2 (GTP-binding family protein)
- PPAN (PETER PAN-like protein)
- AT1G50920 (Nucleolar GTP-binding protein)
- AT3G23620 (Ribosomal RNA processing Brix domain protein)
- AT1G29320 (Transducin/WD40 repeat-like superfamily protein)
- AT5G52820 (WD-40 repeat family protein / notchless protein)
- AT2G37990 (ribosome biogenesis regulatory protein (RRS1) family protein)
- AT1G63980 (D111/G-patch domain-containing protein)
- MEE49 (Ribosomal RNA processing Brix domain protein)
- AT1G02870 (nucleolar-like protein)
- AT4G31420 (Zinc finger protein 622)
- AT4G26600 (S-adenosyl-L-methionine-dependent methyltransferases superfamily protein)
- AT2G40360 (Transducin/WD40 repeat-like superfamily protein)
- AT5G14520 (pescadillo-like protein)
- NMD3 (nonsense-mediated mRNA decay NMD3 family protein)
- AT3G22660 (rRNA processing protein-like protein)
- AT1G67120 (midasin-like protein)
- AT1G79150 (binding protein)
- NSN1 (GTP-binding family protein)
- AT1G25260 (Ribosomal protein L10 family protein)
- AT1G43860 (sequence-specific DNA binding transcription factor)
- eIF6A (Translation initiation factor IF6)
- EDA25 (CCAAT-binding factor)
- AT5G04600 (RNA-binding (RRM/RBD/RNP motifs) family protein)
- AT5G15550 (Transducin/WD40 repeat-like superfamily protein)
- RBL
- eIF6B (Translation initiation factor IF6)
- AT1G10300 (Nucleolar GTP-binding protein)
- AT2G21440 (RNA-binding (RRM/RBD/RNP motifs) family protein)
- AT2G40430 (Nop53 protein)
- AT5G06360 (Ribosomal protein S8e family protein)
- OLI2 (S-adenosyl-L-methionine-dependent methyltransferases superfamily protein)
- AT2G36930 (zinc finger (C2H2 type) family protein)
- AT2G18220 (Noc2p family)
- AT2G27200 (P-loop containing nucleoside triphosphate hydrolases superfamily protein)
- AT3G22980 (Ribosomal protein S5/Elongation factor G/III/V family protein)
- RID3 (Transducin/WD40 repeat-like superfamily protein)
